Organism: Oryza sativa Kitaake
Source: MapMan bin assignment (PLAZA 5.0)

Genes assigned to this bin (1):
- OsKitaake10g126200

MapMan bin: RNA processing > pre-mRNA splicing > spliceosome-associated non-snRNP MOS4-associated complex (MAC) > core components > component MAC3
Identifier: 16.2.5.1.4
Parent bin: RNA processing > pre-mRNA splicing > spliceosome-associated non-snRNP MOS4-associated complex (MAC) > core components
